MapMan bin: Vesicle trafficking > post-Golgi trafficking > clathrin coated vesicle (CCV) machinery > AP-4 vacuole cargo adaptor complex > medium subunit mu (AP4M)
Species: Triticum dicoccoides
Database: MapMan bin assignment (PLAZA 5.0)
Identifier: 22.3.1.5.3
Parent bin: Vesicle trafficking > post-Golgi trafficking > clathrin coated vesicle (CCV) machinery > AP-4 vacuole cargo adaptor complex

Genes assigned to this bin (2):
- LOC119353765 (AP-4 complex subunit mu-like)
- LOC119362948 (AP-4 complex subunit mu-like)
